# RNA biosynthesis > transcriptional regulation > transcription factor (EIL)

Organism: Solanum tuberosum
Source: MapMan bin assignment (PLAZA 5.0)

Genes assigned to this bin (8):
LOC102587983, LOC102588768, LOC102590311, LOC102591852, LOC102595322, LOC102599190, PGSC0003DMG400005914, PGSC0003DMG400016747

Identifier: 15.5.11
Parent bin: RNA biosynthesis > transcriptional regulation
